glutathione-peroxide redox reactions

Organism: Oryza nivara
Source: OnivaraCyc enzyme list, placed on PMN pathways by enzyme name (computationally predicted pathway/genome database)

Identifier: PWY-4081
Pathway class: Reductant Biosynthesis
Evidence in the reference record: computational

Summary (from the reference record of this pathway):
General background: Within their life cycle plants are constantly confronted with the production of reactive oxygen species (ROS) generated in several metabolic processes such as photosynthesis and respiration. Plants have developed a sophisticated defense system including non-enzymatic and highly efficient enzymatic mechanisms to be protected from oxidative damage [PMID 11867229]. Thiols such as the main thiol and reductant in plants glutathione are involved in the detoxification of ROS and related stress factors maintaining the redox balance of the cell (see γ-glutamyl cycle). About the pathway: This pathway shows the reduction of various molecules such as peroxides, or protein-disulfides that are formed from two molecules of glutathione (GSH) and are condensed into the oxidized form of glutathione disulfide (GSSG). The Arabidopsis genome contains a small group of 8 genes encoding for glutathione peroxidases (GLX1-8) which have been shown to be expressed in various cell compartments [PMID 14617062] [PMID 17096689]. Amongst those GLX6 has been demonstrated to catalyze the reduction of hydroperoxides of phospholipids, hence acting as a phospholipid hydroperoxide glutathione peroxidase (PHGPX) (EC 1.11.1.12) in both mitochondria and cytosol [PMID 9511228] [PMID 14617062]. The exact molecular function of most of the remaining glutathione peroxidases remain to be experimentally verified, but it has been suggested that those isoenzymes may function to detoxify hydrogen peroxide using thioredoxin instead of glutathione [PMID 17096689]. The back reaction from GSSG to GSH is catalyzed by glutathione reductase. The gene encoding this enzyme has been identified and characterized in Arabidopsis thaliana. Genomic southern analysis indicates that GR exists as a single copy gene in Arabidopsis thaliana.

Reaction steps:
1. 2 glutathione + hydrogen peroxide => glutathione disulfide + 2 H2O (EC 1.11.1.9; GLUTATHIONE-PEROXIDASE-RXN)
   enzyme: glutathione peroxidase, encoded by ONIVA06G15200, ONIVA02G29430, ONIVA11G09780, ONIVA04G19570, ONIVA03G18840
   follows step 3
2. 2 glutathione + a hydroperoxy-fatty-acyl-[lipid] => glutathione disulfide + a hydroxy-fatty-acyl-[lipid] + H2O (EC 1.11.1.12; 1.11.1.12-RXN)
   enzyme: glutathione peroxidase, encoded by ONIVA06G15200, ONIVA02G29430, ONIVA11G09780, ONIVA04G19570, ONIVA03G18840
   follows step 3
3. glutathione disulfide + NADPH + H+ => 2 glutathione + NADP+ (EC 1.8.1.7; GLUTATHIONE-REDUCT-NADPH-RXN)
   enzyme: glutathione reductase, encoded by ONIVA10G09310, ONIVA03G04470, ONIVA02G39720
   follows step 1

Genes (8): ONIVA06G15200, ONIVA02G29430, ONIVA11G09780, ONIVA04G19570, ONIVA03G18840, ONIVA10G09310, ONIVA03G04470, ONIVA02G39720
